# Protein modification > phosphorylation > atypical protein kinase (ABC1)

Organism: Brassica napus
Source: MapMan bin assignment (PLAZA 5.0)

Genes assigned to this bin (48):
C04p27550 A08p21360 C06p39280 A06p35730 C03p25970 A09p01190 C09p01280 C02p36770 C01p38660 A05p06380 A06p35580 C02p60040 A01p30410 A07p33030 A02p23010 C07p13060 A06p31730 C03p61250 C02p59880 C07p42810 A03p02240 C09p71500 A02p39990 C06p45880 A06p08010
C07p42960 C03p02580 C05p59620 A01p31140 A03p22540 A07p27040 C04p07340 C09p38980 A07p08360 A03p21900 C01p07650 A09p64420 A10p08400 A01p06880 A10p30990 A05p40510 C03p26690 C01p39670 C06p29770 C05p09610 A07p37960 C08p48200 A02p40080

Identifier: 18.4.22
Parent bin: Protein modification > phosphorylation
